# bisoprolol pharmacodynamics pathway

Organism: Ictidomys tridecemlineatus
Source: Rat Genome Database Pathway Ontology annotations
Evidence codes: ISO sequence orthology

The pathway of bisoprolol-target interaction and of the biochemical or physiological responses to drug. The drug is a selective antagonist of beta adrenergic type 1 receptor. Genetic variations can cause differences in the response of the organism to the drug.

Genes annotated directly: ISO from SMPDB (59):
Kcnj8 Tnni1 Calm1 Atp1b3 Sntb2 Kcnj2 Tnnt1 Adrb1 Hcn4 Scn5a Tnni2 Mylk Pln Kcne2 Chrm2 Sntb1 Tnnt2 Kcnj3 Kcnj5 Tnnc2 Kcna5 Kcnk1 Itpr1 Cacna1h Cacna2d2
LOC101966280 Prkar1a Tnnc1 Tpm2 Kcnip2 Tnni3 Kcne1 Kcnj11 Plcb1 Dlg1 Cacna1g Atp1b4 Atp1a3 Agtr1 Fxyd2 Snta1 Abcc9 Atp1b1 Tpm1 Cacna1c Slc8a1 Kcnq1 Kcnh2 Kcnd3 Atp1a1
Ryr2 Atp1b2 Abcc8 Tnnt3 Cacnb1 Prkaca Atp2a2 LOC101966570 Kcnj4

Identifier: PW:0002158
Parent terms: is a bisoprolol drug pathway
